3,4-dihydroxybenzoate biosynthesis in Buttiauxella noackiae ATCC 51607

Class: Aromatic compound metabolism. Proteins placed by automatic annotation (unreviewed entries).

Sub-pathway: 3,4-dihydroxybenzoate from 3-dehydroquinate
Step 2 of 2: 3-dehydroshikimate dehydratase (EC 4.2.1.118). Genes: M979_3889 (A0A1B7HHW6)
  3-dehydroshikimate = 3,4-dihydroxybenzoate + H2O [RHEA:24848]
